Fatty acid biosynthesis in Rhizobium giardinii

Class: Lipid metabolism. Proteins placed by automatic annotation (unreviewed entries).

Member: enoyl-[acyl-carrier-protein] reductase (NADH) (EC 1.3.1.9). Genes: GGD55_000044 (A0A7W8U5Z9), GGD55_004285 (A0A7W8UDU5), GGD55_005406 (A0A7W8XBD3)
  a 2,3-saturated acyl-[ACP] + NAD(+) = a (2E)-enoyl-[ACP] + NADH + H(+) [RHEA:10240]
Member: beta-ketoacyl-[acyl-carrier-protein] synthase III (EC 2.3.1.180). Genes: fabH (GGD55_005120, A0A7W8UFF3)
  malonyl-[ACP] + acetyl-CoA + H(+) = 3-oxobutanoyl-[ACP] + CO2 + CoA [RHEA:12080]
Member: 3-hydroxyacyl-[acyl-carrier-protein] dehydratase (EC 4.2.1.59). Genes: GGD55_000046 (A0A7W8U8I8)
  a (3R)-hydroxyacyl-[ACP] = a (2E)-enoyl-[ACP] + H2O [RHEA:13097]
Member: 3-oxoacyl-[acyl-carrier-protein] reductase (EC 1.1.1.100). Genes: GGD55_005210 (A0A7W8UFM5)
  a (3R)-hydroxyacyl-[ACP] + NADP(+) = a 3-oxoacyl-[ACP] + NADPH + H(+) [RHEA:17397]
Member: beta-ketoacyl-[acyl-carrier-protein] synthase I (EC 2.3.1.41); beta-ketoacyl-[acyl-carrier-protein] synthase II (EC 2.3.1.179). Genes: GGD55_003877 (A0A7W8UEP0), GGD55_005207 (A0A7W8UFJ3)
  a fatty acyl-[ACP] + malonyl-[ACP] + H(+) = a 3-oxoacyl-[ACP] + holo-[ACP] + CO2 [RHEA:22836]
  (9Z)-hexadecenoyl-[ACP] + malonyl-[ACP] + H(+) = 3-oxo-(11Z)-octadecenoyl-[ACP] + holo-[ACP] + CO2 [RHEA:55040]
Other members. Genes: GGD55_000340 (A0A7W8U7K7), GGD55_002255 (A0A7W8U9Z5), GGD55_005003 (A0A7W8UFH6), acpP (GGD55_005209, A0A7W8UGN3)
